Glycine biosynthesis in Mucisphaera calidilacus

Class: Amino-acid biosynthesis. Proteins placed by automatic annotation (unreviewed entries).

Sub-pathway: glycine from L-serine
Step 1 of 1: glycine hydroxymethyltransferase (EC 2.1.2.1). Genes: glyA (Pan265_07290, A0A518BV80)
  (6R)-5,10-methylene-5,6,7,8-tetrahydrofolate + glycine + H2O = (6S)-5,6,7,8-tetrahydrofolate + L-serine [RHEA:15481]
